IAA biosynthesis VI (via indole-3-acetamide)

Organism: Helianthus annuus
Source: Plant Reactome R-HAN-1119388; GO: obsolete indoleacetic acid biosynthetic process via tryptophan (GO:0009848)

Inferred computationally, by protein orthology, from the curated rice pathway; names of forms and residue numbers follow that pathway's proteins.

Part of: Hormone signaling, transport, and metabolism

Steps:

(1) indole acetamide hydrolase/amidase
Reaction: indole-3-acetamide + H2O => IAA + NH3
Takes place in: cytosol
Enzyme or catalyst: LOC110903720, amidase activity (EC 3.5.1.4)
Where:
  IAA = indole-3-acetic acid

Members (1): LOC110903720